Pathway: Porphyrin metabolism - Qipengyuania xiapuensis
KEGG pathway qxi00860
Organism: Qipengyuania xiapuensis (Prokaryotes > Bacteria > Alphaproteobacteria > Qipengyuania)
Projected from a reference pathway through KEGG orthologs, so not all of it need apply to this organism.
Only part of this genome's gene assignments is listed here.
Class: Metabolism > Metabolism of cofactors and vitamins

Porphyrins are a group of chemical compounds with the backbone ring structure consisting of four linked pyrrole units. Metal complexes of porphyrins, as well as those of corrinoids with the one-carbon shorter ring structure, play important biological roles. They include iron-containing heme, magnesium-containing chlorophyll, nickel-containing coenzyme F430 and cobalt-containing cobamide (such as vitamin B12 coenzyme) as shown in this map.

Heme biosynthesis, plants and bacteria, glutamate => heme (module M00121, partly present):
1) L-Glutamate => L-Glutamyl-tRNA(Glu). tRNA(Glu) + L-Glutamate + ATP <=> L-Glutamyl-tRNA(Glu) + Diphosphate + AMP (R05578, EC 6.1.1.17). Catalysed by glutamyl-tRNA synthetase: gltX (K3162_01175), gltX (K3162_09795).
2) L-Glutamyl-tRNA(Glu) => (S)-4-Amino-5-oxopentanoate. Reaction R04109.
3) (S)-4-Amino-5-oxopentanoate => 5-Aminolevulinate. Reaction R02272.
4) 5-Aminolevulinate => Porphobilinogen. 2 5-Aminolevulinate <=> Porphobilinogen + 2 H2O (R00036, EC 4.2.1.24). Catalysed by porphobilinogen synthase: hemB (K3162_08515).
5) Porphobilinogen => Hydroxymethylbilane. 4 Porphobilinogen + H2O <=> Hydroxymethylbilane + 4 Ammonia (R00084, EC 2.5.1.61). Catalysed by hydroxymethylbilane synthase: hemC (K3162_11890).
6) Hydroxymethylbilane => Uroporphyrinogen III. Reaction R03165.
7) Uroporphyrinogen III => Coproporphyrinogen III. Uroporphyrinogen III <=> Coproporphyrinogen III + 4 CO2 (R03197, EC 4.1.1.37). Catalysed by uroporphyrinogen decarboxylase: hemE (K3162_08400).
8) Coproporphyrinogen III => Protoporphyrinogen IX. Coproporphyrinogen III + Oxygen <=> Protoporphyrinogen IX + 2 CO2 + 2 H2O (R03220, EC 1.3.3.3). Catalysed by coproporphyrinogen III oxidase: hemF (K3162_10410). Alternatively: Coproporphyrinogen III + 2 S-Adenosyl-L-methionine <=> Protoporphyrinogen IX + 2 CO2 + 2 L-Methionine + 2 5'-Deoxyadenosine (R06895, EC 1.3.98.3). Catalysed by oxygen-independent coproporphyrinogen III oxidase: hemN (K3162_03330).
9) Protoporphyrinogen IX => Protoporphyrin. Reaction R03222 or R09489 or R12605.
10) Protoporphyrin => Heme. Protoporphyrin + Fe2+ <=> Heme + 2 H+ (R00310, EC 4.98.1.1). Catalysed by protoporphyrin/coproporphyrin ferrochelatase: hemH (K3162_06350).

Further reactions:
* Uroporphyrinogen III => Precorrin 2. 2 S-Adenosyl-L-methionine + Uroporphyrinogen III <=> 2 S-Adenosyl-L-homocysteine + Precorrin 2 (R03194, EC 2.1.1.107). Catalysed by uroporphyrin-III C-methyltransferase: cobA (K3162_05085).
* Hydrogenobyrinate a,c diamide => Cob(II)yrinate a,c diamide. Hydrogenobyrinate a,c diamide + Cobalt ion + ATP + H2O <=> Cob(II)yrinate a,c diamide + Orthophosphate + ADP + H+ (R05227, EC 6.6.1.2). Catalysed by cobaltochelatase CobS: cobS (K3162_04310); cobaltochelatase CobT: cobT (K3162_12325).
* Coproporphyrin III => Fe-coproporphyrin III. Fe-coproporphyrin III + 2 H+ <=> Coproporphyrin III + Fe2+ (R11329, EC 4.99.1.9). Catalysed by protoporphyrin/coproporphyrin ferrochelatase: hemH.
* Glycine => 5-Aminolevulinate. Succinyl-CoA + Glycine <=> 5-Aminolevulinate + CoA + CO2 (R00830, EC 2.3.1.37). Catalysed by 5-aminolevulinate synthase: hemA (K3162_12695).
* Uroporphyrinogen I => Coproporphyrinogen I. Uroporphyrinogen I <=> Coproporphyrinogen I + 4 CO2 (R04972, EC 4.1.1.37). Catalysed by uroporphyrinogen decarboxylase: hemE.
* Fe2+ => Fe3+. Oxygen + 4 Fe2+ + 4 H+ <=> 4 Fe3+ + 2 H2O (R00078, EC 1.16.3.1). Catalysed by bacterioferritin: bfr (K3162_05910).
